One subsystem of 8128 (GEMsforTrophicLevels), a genome-scale metabolic model of Oreochromis niloticus: 55 reactions and 17 genes.

- AMP + lauroyl-CoA + PPi <-> ATP + CoA + lauric acid in the endoplasmic reticulum. Long-Chain-Fatty-Acid Coenzyme A Ligase (EC 6.2.1.3), encoded by acsl3b or acsbg2 or acsbg1 or LOC100709624 or acsl4a or acsl1a or acsl5 or LOC109201153.
- AMP + PPi + tridecanoyl-CoA <-> ATP + CoA + tridecylic acid in the endoplasmic reticulum. Long-Chain-Fatty-Acid Coenzyme A Ligase (EC 6.2.1.3), encoded by acsl3b or acsbg2 or acsbg1 or LOC100709624 or acsl4a or acsl1a or acsl5 or LOC109201153.
- AMP + myristoyl-CoA + PPi <-> ATP + CoA + myristic acid in the endoplasmic reticulum. Long-Chain-Fatty-Acid Coenzyme A Ligase (EC 6.2.1.3), encoded by acsl3b or acsbg2 or acsbg1 or LOC100709624 or acsl4a or acsl1a or acsl5 or LOC109201153.
- 5-tetradecenoyl-CoA + AMP + PPi <-> ATP + CoA + physeteric acid in the endoplasmic reticulum. Long-Chain-Fatty-Acid Coenzyme A Ligase (EC 6.2.1.3), encoded by acsl3b or acsbg2 or acsbg1 or LOC100709624 or acsl4a or acsl1a or acsl5 or LOC109201153.
- (9E)-tetradecenoic acid + ATP + CoA <-> (9E)-tetradecenoyl-CoA + AMP + PPi in the endoplasmic reticulum. Long-Chain-Fatty-Acid Coenzyme A Ligase (EC 6.2.1.3), encoded by acsl3b or acsbg2 or acsbg1 or LOC100709624 or acsl4a or acsl1a or acsl5 or LOC109201153.
- (7Z)-tetradecenoic acid + ATP + CoA <-> (7Z)-tetradecenoyl-CoA + AMP + PPi in the endoplasmic reticulum. Long-Chain-Fatty-Acid Coenzyme A Ligase (EC 6.2.1.3), encoded by acsl3b or acsbg2 or acsbg1 or LOC100709624 or acsl4a or acsl1a or acsl5 or LOC109201153.
- AMP + pentadecanoyl-CoA + PPi <-> ATP + CoA + pentadecylic acid in the endoplasmic reticulum. Long-Chain-Fatty-Acid Coenzyme A Ligase (EC 6.2.1.3), encoded by acsl3b or acsbg2 or acsbg1 or LOC100709624 or acsl4a or acsl1a or acsl5 or LOC109201153.
- AMP + palmitoyl-CoA + PPi <-> ATP + CoA + palmitate in the endoplasmic reticulum. HMR_2949 (EC 6.2.1.3), encoded by acsl3b or acsbg2 or acsbg1 or LOC100709624 or acsl4a or acsl1a or acsl5 or LOC109201153. PMID 8584017, 10548543, 17379924, 17681178.
- 7-hexadecenoyl-CoA + AMP + PPi <-> 7-palmitoleic acid + ATP + CoA in the endoplasmic reticulum. Long-Chain-Fatty-Acid Coenzyme A Ligase (EC 6.2.1.3), encoded by acsl3b or acsbg2 or acsbg1 or LOC100709624 or acsl4a or acsl1a or acsl5 or LOC109201153.
- AMP + palmitoleoyl-CoA + PPi <-> ATP + CoA + palmitolate in the endoplasmic reticulum. HMR_2952 (EC 6.2.1.3), encoded by acsl3b or acsbg2 or acsbg1 or LOC100709624 or acsl4a or acsl1a or acsl5 or LOC109201153. PMID 8584017, 9784915, 10479480.
- AMP + heptadecanoyl-CoA + PPi <-> ATP + CoA + margaric acid in the endoplasmic reticulum. Long-Chain-Fatty-Acid Coenzyme A Ligase (EC 6.2.1.3), encoded by acsl3b or acsbg2 or acsbg1 or LOC100709624 or acsl4a or acsl1a or acsl5 or LOC109201153.
- (10Z)-heptadecenoic acid + ATP + CoA <-> (10Z)-heptadecenoyl-CoA + AMP + PPi in the endoplasmic reticulum. Long-Chain-Fatty-Acid Coenzyme A Ligase (EC 6.2.1.3), encoded by acsl3b or acsbg2 or acsbg1 or LOC100709624 or acsl4a or acsl1a or acsl5 or LOC109201153.
- 9-heptadecenoyl-CoA + AMP + PPi <-> 9-heptadecylenic acid + ATP + CoA in the endoplasmic reticulum. Long-Chain-Fatty-Acid Coenzyme A Ligase (EC 6.2.1.3), encoded by acsl3b or acsbg2 or acsbg1 or LOC100709624 or acsl4a or acsl1a or acsl5 or LOC109201153.
- AMP + PPi + stearoyl-CoA <-> ATP + CoA + stearate in the endoplasmic reticulum. Long-Chain-Fatty-Acid Coenzyme A Ligase (EC 6.2.1.3), encoded by LOC100707085 or acsl3b or acsbg2 or LOC100710645 or LOC100702363 or LOC100703170 or acsbg1 or LOC100709624 or acsl4a or acsl1a or acsl5 or ENSONIG00000020987 or LOC100693079 or ENSONIG00000031279 or LOC109201153 or ENSONIG00000039264 or LOC102082590. PMID 8584017.
- ATP + CoA + oleate -> AMP + oleoyl-CoA + PPi in the endoplasmic reticulum. HMR_2959 (EC 6.2.1.3), encoded by acsl3b or acsbg2 or acsbg1 or LOC100709624 or acsl4a or acsl1a or acsl5 or LOC109201153. PMID 8584017.
- (9E)-octadecenoyl-CoA + AMP + PPi <-> ATP + CoA + elaidate in the endoplasmic reticulum. Long-Chain-Fatty-Acid Coenzyme A Ligase (EC 6.2.1.3), encoded by acsl3b or acsbg2 or acsbg1 or LOC100709624 or acsl4a or acsl1a or acsl5 or LOC109201153.
- (13Z)-octadecenoic acid + ATP + CoA <-> (13Z)-octadecenoyl-CoA + AMP + PPi in the endoplasmic reticulum. Long-Chain-Fatty-Acid Coenzyme A Ligase (EC 6.2.1.3), encoded by acsl3b or acsbg2 or acsbg1 or LOC100709624 or acsl4a or acsl1a or acsl5 or LOC109201153.
- AMP + cis-vaccenoyl-CoA + PPi <-> ATP + cis-vaccenic acid + CoA in the endoplasmic reticulum. Long-Chain-Fatty-Acid Coenzyme A Ligase (EC 6.2.1.3), encoded by acsl3b or acsbg2 or acsbg1 or LOC100709624 or acsl4a or acsl1a or acsl5 or LOC109201153.
- (6Z,9Z)-octadecadienoic acid + ATP + CoA <-> (6Z,9Z)-octadecadienoyl-CoA + AMP + PPi in the endoplasmic reticulum. Long-Chain-Fatty-Acid Coenzyme A Ligase (EC 6.2.1.3), encoded by acsl3b or acsbg2 or acsbg1 or LOC100709624 or acsl4a or acsl1a or acsl5 or LOC109201153.
- AMP + nonadecanoyl-CoA + PPi <-> ATP + CoA + nonadecylic acid in the endoplasmic reticulum. Long-Chain-Fatty-Acid Coenzyme A Ligase (EC 6.2.1.3), encoded by acsl3b or acsbg2 or acsbg1 or LOC100709624 or acsl4a or acsl1a or acsl5 or LOC109201153.
- AMP + eicosanoyl-CoA + PPi <-> ATP + CoA + eicosanoate in the endoplasmic reticulum. Long-Chain-Fatty-Acid Coenzyme A Ligase (EC 6.2.1.3), encoded by acsl3b or acsbg2 or acsbg1 or LOC100709624 or acsl4a or acsl1a or acsl5 or LOC109201153.
- (11Z)-eicosenoyl-CoA + AMP + PPi <-> ATP + cis-gondoic acid + CoA in the endoplasmic reticulum. Long-Chain-Fatty-Acid Coenzyme A Ligase (EC 6.2.1.3), encoded by acsl3b or acsbg2 or acsbg1 or LOC100709624 or acsl4a or acsl1a or acsl5 or LOC109201153.
- (13Z)-eicosenoic acid + ATP + CoA <-> (13Z)-eicosenoyl-CoA + AMP + PPi in the endoplasmic reticulum. Long-Chain-Fatty-Acid Coenzyme A Ligase (EC 6.2.1.3), encoded by acsl3b or acsbg2 or acsbg1 or LOC100709624 or acsl4a or acsl1a or acsl5 or LOC109201153.
- 9-eicosenoic acid + ATP + CoA <-> 9-eicosenoyl-CoA + AMP + PPi in the endoplasmic reticulum. Long-Chain-Fatty-Acid Coenzyme A Ligase (EC 6.2.1.3), encoded by acsl3b or acsbg2 or acsbg1 or LOC100709624 or acsl4a or acsl1a or acsl5 or LOC109201153.
- (8Z,11Z)-eicosadienoyl-CoA + AMP + PPi <-> 8,11-eicosadienoic acid + ATP + CoA in the endoplasmic reticulum. Long-Chain-Fatty-Acid Coenzyme A Ligase (EC 6.2.1.3), encoded by acsl3b or acsbg2 or acsbg1 or LOC100709624 or acsl4a or acsl1a or acsl5 or LOC109201153.
- (5Z,8Z,11Z)-eicosatrienoyl-CoA + AMP + PPi <-> ATP + CoA + mead acid in the endoplasmic reticulum. Long-Chain-Fatty-Acid Coenzyme A Ligase (EC 6.2.1.3), encoded by acsl3b or acsbg2 or acsbg1 or LOC100709624 or acsl4a or acsl1a or acsl5 or LOC109201153.
- AMP + heneicosanoyl-CoA + PPi <-> ATP + CoA + henicosanoic acid in the endoplasmic reticulum. Long-Chain-Fatty-Acid Coenzyme A Ligase (EC 6.2.1.3), encoded by acsl3b or acsbg2 or acsbg1 or LOC100709624 or acsl4a or acsl1a or acsl5 or LOC109201153.
- AMP + docosanoyl-CoA + PPi <-> ATP + behenic acid + CoA in the endoplasmic reticulum. Long-Chain-Fatty-Acid Coenzyme A Ligase (EC 6.2.1.3), encoded by acsl3b or acsbg2 or acsbg1 or LOC100709624 or acsl4a or acsl1a or acsl5 or LOC109201153.
- (13Z)-docosenoyl-CoA + AMP + PPi <-> ATP + cis-erucic acid + CoA in the endoplasmic reticulum. Long-Chain-Fatty-Acid Coenzyme A Ligase (EC 6.2.1.3), encoded by acsl3b or acsbg2 or acsbg1 or LOC100709624 or acsl4a or acsl1a or acsl5 or LOC109201153.
- (11Z)-docosenoyl-CoA + AMP + PPi <-> ATP + cis-cetoleic acid + CoA in the endoplasmic reticulum. Long-Chain-Fatty-Acid Coenzyme A Ligase (EC 6.2.1.3), encoded by acsl3b or acsbg2 or acsbg1 or LOC100709624 or acsl4a or acsl1a or acsl5 or LOC109201153.
- AMP + PPi + tricosanoyl-CoA <-> ATP + CoA + tricosanoic acid in the endoplasmic reticulum. Long-Chain-Fatty-Acid Coenzyme A Ligase (EC 6.2.1.3), encoded by acsl3b or acsbg2 or acsbg1 or LOC100709624 or acsl4a or acsl1a or acsl5 or LOC109201153.
- AMP + PPi + tetracosanoyl-CoA <-> ATP + CoA + lignocerate in the endoplasmic reticulum. Long-Chain-Fatty-Acid Coenzyme A Ligase (EC 6.2.1.3), encoded by acsl3b or acsbg2 or acsbg1 or LOC100709624 or acsl4a or acsl1a or acsl5 or LOC109201153.
- (15Z)-tetracosenoyl-CoA + AMP + PPi <-> ATP + CoA + nervonic acid in the endoplasmic reticulum. Long-Chain-Fatty-Acid Coenzyme A Ligase (EC 6.2.1.3), encoded by acsl3b or acsbg2 or acsbg1 or LOC100709624 or acsl4a or acsl1a or acsl5 or LOC109201153.
- AMP + hexacosanoyl-CoA + PPi <-> ATP + cerotic acid + CoA in the endoplasmic reticulum. Long-Chain-Fatty-Acid Coenzyme A Ligase (EC 6.2.1.3), encoded by acsl3b or acsbg2 or acsbg1 or LOC100709624 or acsl4a or acsl1a or acsl5 or LOC109201153.
- AMP + hexacosenoyl-CoA + PPi <-> ATP + CoA + ximenic acid in the endoplasmic reticulum. Long-Chain-Fatty-Acid Coenzyme A Ligase (EC 6.2.1.3), encoded by acsl3b or acsbg2 or acsbg1 or LOC100709624 or acsl4a or acsl1a or acsl5 or LOC109201153.
- AMP + linolenoyl-CoA + PPi <-> ATP + CoA + linolenate in the endoplasmic reticulum. HMR_2981 (EC 6.2.1.3), encoded by acsl3b or acsbg2 or acsbg1 or LOC100709624 or acsl4a or acsl1a or acsl5 or LOC109201153.
- (6Z,9Z,12Z,15Z)-octadecatetraenoyl-CoA + AMP + PPi <-> ATP + CoA + stearidonic acid in the endoplasmic reticulum. Long-Chain-Fatty-Acid Coenzyme A Ligase (EC 6.2.1.3), encoded by acsl3b or acsbg2 or acsbg1 or LOC100709624 or acsl4a or acsl1a or acsl5 or LOC109201153.
- (8Z,11Z,14Z,17Z)-eicosatetraenoyl-CoA + AMP + PPi <-> ATP + CoA + omega-3-arachidonic acid in the endoplasmic reticulum. Long-Chain-Fatty-Acid Coenzyme A Ligase (EC 6.2.1.3), encoded by acsl3b or acsbg2 or acsbg1 or LOC100709624 or acsl4a or acsl1a or acsl5 or LOC109201153.
- (5Z,8Z,11Z,14Z,17Z)-eicosapentaenoyl-CoA + AMP + PPi <-> ATP + CoA + EPA in the endoplasmic reticulum. HMR_2984 (EC 6.2.1.3), encoded by acsl3b or acsbg2 or acsbg1 or LOC100709624 or acsl4a or acsl1a or acsl5 or LOC109201153. PMID 10479480, 9784915.
- (7Z,10Z,13Z,16Z,19Z)-docosapentaenoyl-CoA + AMP + PPi <-> ATP + CoA + DPA in the endoplasmic reticulum. Long-Chain-Fatty-Acid Coenzyme A Ligase (EC 6.2.1.3), encoded by acsl3b or acsbg2 or acsbg1 or LOC100709624 or acsl4a or acsl1a or acsl5 or LOC109201153.
- (9Z,12Z,15Z,18Z,21Z)-TPA + ATP + CoA <-> (9Z,12Z,15Z,18Z,21Z)-tetracosapentaenoyl-CoA + AMP + PPi in the endoplasmic reticulum. Long-Chain-Fatty-Acid Coenzyme A Ligase (EC 6.2.1.3), encoded by acsl3b or acsbg2 or acsbg1 or LOC100709624 or acsl4a or acsl1a or acsl5 or LOC109201153.
- (6Z,9Z,12Z,15Z,18Z,21Z)-THA + ATP + CoA <-> (6Z,9Z,12Z,15Z,18Z,21Z)-tetracosahexaenoyl-CoA + AMP + PPi in the endoplasmic reticulum. HMR_2987 (EC 6.2.1.3), encoded by acsl3b or acsbg2 or acsbg1 or LOC100709624 or acsl4a or acsl1a or acsl5 or LOC109201153. PMID 9784915.
- (4Z,7Z,10Z,13Z,16Z,19Z)-docosahexaenoyl-CoA + AMP + PPi <-> ATP + CoA + DHA in the endoplasmic reticulum. Long-Chain-Fatty-Acid Coenzyme A Ligase (EC 6.2.1.3), encoded by acsl3b or acsbg2 or acsbg1 or LOC100709624 or acsl4a or acsl1a or acsl5 or LOC109201153.
- (11Z,14Z,17Z)-eicosatrienoic acid + ATP + CoA <-> (11Z,14Z,17Z)-eicosatrienoyl-CoA + AMP + PPi in the endoplasmic reticulum. Long-Chain-Fatty-Acid Coenzyme A Ligase (EC 6.2.1.3), encoded by acsl3b or acsbg2 or acsbg1 or LOC100709624 or acsl4a or acsl1a or acsl5 or LOC109201153.
- 13,16,19-docosatrienoic acid + ATP + CoA <-> 13,16,19-docosatrienoyl-CoA + AMP + PPi in the endoplasmic reticulum. Long-Chain-Fatty-Acid Coenzyme A Ligase (EC 6.2.1.3), encoded by acsl3b or acsbg2 or acsbg1 or LOC100709624 or acsl4a or acsl1a or acsl5 or LOC109201153.
- AMP + linoleoyl-CoA + PPi <-> ATP + CoA + linoleate in the endoplasmic reticulum. HMR_2991 (EC 6.2.1.3), encoded by acsl3b or acsbg2 or acsbg1 or LOC100709624 or acsl4a or acsl1a or acsl5 or LOC109201153. PMID 8584017.
- AMP + gamma-linolenoyl-CoA + PPi <-> ATP + CoA + gamma-linolenate in the endoplasmic reticulum. HMR_2992 (EC 6.2.1.3), encoded by acsl3b or acsbg2 or acsbg1 or LOC100709624 or acsl4a or acsl1a or acsl5 or LOC109201153. PMID 8584017.
- AMP + dihomo-gamma-linolenoyl-CoA + PPi <-> ATP + CoA + dihomo-gamma-linolenate in the endoplasmic reticulum. Long-Chain-Fatty-Acid Coenzyme A Ligase (EC 6.2.1.3), encoded by acsl3b or acsbg2 or acsbg1 or LOC100709624 or acsl4a or acsl1a or acsl5 or LOC109201153.
- AMP + arachidonyl-CoA + PPi <-> arachidonate + ATP + CoA in the endoplasmic reticulum. HMR_2996 (EC 6.2.1.3), encoded by acsl3b or acsbg2 or acsbg1 or LOC100709624 or acsl4a or acsl1a or acsl5 or LOC109201153. PMID 8584017, 12525535, 11889465.
- (7Z,10Z,13Z,16Z)-docosatetraenoyl-CoA + AMP + PPi <-> adrenic acid + ATP + CoA in the endoplasmic reticulum. Long-Chain-Fatty-Acid Coenzyme A Ligase (EC 6.2.1.3), encoded by acsl3b or acsbg2 or acsbg1 or LOC100709624 or acsl4a or acsl1a or acsl5 or LOC109201153.
- (9Z,12Z,15Z,18Z)-TTA + ATP + CoA <-> (9Z,12Z,15Z,18Z)-tetracosatetraenoyl-CoA + AMP + PPi in the endoplasmic reticulum. Long-Chain-Fatty-Acid Coenzyme A Ligase (EC 6.2.1.3), encoded by acsl3b or acsbg2 or acsbg1 or LOC100709624 or acsl4a or acsl1a or acsl5 or LOC109201153.
- (6Z,9Z,12Z,15Z,18Z)-TPA + ATP + CoA <-> (6Z,9Z,12Z,15Z,18Z)-tetracosapentaenoyl-CoA + AMP + PPi in the endoplasmic reticulum. HMR_3000 (EC 6.2.1.3), encoded by acsl3b or acsbg2 or acsbg1 or LOC100709624 or acsl4a or acsl1a or acsl5 or LOC109201153. PMID 10479480, 9784915.
- (4Z,7Z,10Z,13Z,16Z)-DPA + ATP + CoA <-> (4Z,7Z,10Z,13Z,16Z)-docosapentaenoyl-CoA + AMP + PPi in the endoplasmic reticulum. Long-Chain-Fatty-Acid Coenzyme A Ligase (EC 6.2.1.3), encoded by acsl3b or acsbg2 or acsbg1 or LOC100709624 or acsl4a or acsl1a or acsl5 or LOC109201153.
- (11Z,14Z)-eicosadienoic acid + ATP + CoA <-> (11Z,14Z)-eicosadienoyl-CoA + AMP + PPi in the endoplasmic reticulum. Long-Chain-Fatty-Acid Coenzyme A Ligase (EC 6.2.1.3), encoded by acsl3b or acsbg2 or acsbg1 or LOC100709624 or acsl4a or acsl1a or acsl5 or LOC109201153.
- (13Z,16Z)-docosadienoic acid + ATP + CoA <-> (13Z,16Z)-docosadienoyl-CoA + AMP + PPi in the endoplasmic reticulum. Long-Chain-Fatty-Acid Coenzyme A Ligase (EC 6.2.1.3), encoded by acsl3b or acsbg2 or acsbg1 or LOC100709624 or acsl4a or acsl1a or acsl5 or LOC109201153.

Genes: acsl3b, acsbg2, acsbg1, LOC100709624, acsl4a, acsl1a, acsl5, LOC109201153, LOC100707085, LOC100710645, LOC100702363, LOC100703170, ENSONIG00000020987, LOC100693079, ENSONIG00000031279, ENSONIG00000039264, LOC102082590

Subsystem: Fatty acid activation (endoplasmic reticular)